Organism: Anaerobranca californiensis DSM 14826. Proteins placed by automatic annotation (unreviewed entries).

Sub-pathway: NH(3) and pyruvate from L-alanine
Step 1 of 1: alanine dehydrogenase (EC 1.4.1.1). Genes: SAMN02745227_00361 (A0A1M6L435)
  L-alanine + NAD(+) + H2O = pyruvate + NH4(+) + NADH + H(+) [RHEA:18405]

Pathway: L-alanine degradation via dehydrogenase pathway (amino-acid degradation) in Anaerobranca californiensis DSM 14826.
